(R,R)-butane-2,3-diol biosynthesis in Paracoccidioides brasiliensis

Class: Polyol metabolism. Proteins placed by automatic annotation (unreviewed entries).

Other members. Genes: PADG_11592 (A0A0A0HWF1)
